Oxidative phosphorylation in Paraburkholderia monticola

Class: Energy metabolism. Proteins placed by automatic annotation (unreviewed entries).

Member: cytochrome-c oxidase (EC 7.1.1.9). Genes: CI15_25605 (A0A149PFR0), CI15_21880 (A0A149PIT9), CI15_07840 (A0A149PYD2)
  4 Fe(II)-[cytochrome c] + O2 + 8 H(+)(in) = 4 Fe(III)-[cytochrome c] + 2 H2O + 4 H(+)(out) [RHEA:11436]
